RNA processing > pre-mRNA splicing > U2-type-intron-specific major spliceosome > U4/U6 small nuclear ribonucleoprotein particle (snRNP)
Populus trichocarpa, MapMan bin assignment (PLAZA 5.0)

Identifier: 16.2.1.3
Parent bin: RNA processing > pre-mRNA splicing > U2-type-intron-specific major spliceosome
Child terms with annotated genes: RNA processing > pre-mRNA splicing > U2-type-intron-specific major spliceosome > U4/U6 small nuclear ribonucleoprotein particle (snRNP) > protein factor (PRPF3) (2); RNA processing > pre-mRNA splicing > U2-type-intron-specific major spliceosome > U4/U6 small nuclear ribonucleoprotein particle (snRNP) > protein factor (PRPF4) (1); RNA processing > pre-mRNA splicing > U2-type-intron-specific major spliceosome > U4/U6 small nuclear ribonucleoprotein particle (snRNP) > protein factor (PRPF31) (2); RNA processing > pre-mRNA splicing > U2-type-intron-specific major spliceosome > U4/U6 small nuclear ribonucleoprotein particle (snRNP) > protein factor (NHP2L1/SNU13) (3)

RNA processing > pre-mRNA splicing > U2-type-intron-specific major spliceosome > U4/U6 small nuclear ribonucleoprotein particle (snRNP) > protein factor (PRPF3) (2):
- LOC18108997 (protein RDM16)
- LOC7489610 (protein RDM16)

RNA processing > pre-mRNA splicing > U2-type-intron-specific major spliceosome > U4/U6 small nuclear ribonucleoprotein particle (snRNP) > protein factor (PRPF4) (1):
LOC7496110

RNA processing > pre-mRNA splicing > U2-type-intron-specific major spliceosome > U4/U6 small nuclear ribonucleoprotein particle (snRNP) > protein factor (PRPF31) (2):
LOC7457417, LOC7492800

RNA processing > pre-mRNA splicing > U2-type-intron-specific major spliceosome > U4/U6 small nuclear ribonucleoprotein particle (snRNP) > protein factor (NHP2L1/SNU13) (3):
LOC18104497, LOC7467445, LOC7485927
